Organism: Zea mays CML103
Source: MaizeGDB_E2P2_CML103 E2P2 pathway table (computationally predicted pathway/genome database)

Steps:
1. β-carotene <=> 9-cis-β-carotene (EC 5.2.1.14)
   enzyme: beta-carotene isomerase, encoded by Zm00021ab114870, Zm00021ab264780, Zm00021ab425290, Zm00021ab431030
2. 9-cis-β-carotene + dioxygen => 9-cis-10'-apo-β-carotenal + β-ionone (EC 1.13.11.68)
   enzyme: 9-cis-beta-carotene 9',10'-cleaving dioxygenase, encoded by Zm00021ab074940
3. 9-cis-10'-apo-β-carotenal + 2 dioxygen => carlactone + (2E,4E,6E)-7-hydroxy-4-methylhepta-2,4,6-trienal (EC 1.13.11.69)
   enzyme: carlactone synthase, encoded by Zm00021ab154680
4. carlactone + dioxygen + an oxidized electron carrier => carlactone carboxylate + a reduced two electron carrier + H+
   no enzyme is linked to this step in the database
5. carlactone carboxylate + an oxidized electron carrier + H+ => (+)-5-deoxystrigol + a reduced two electron carrier
   no enzyme is linked to this step in the database

Genes (6): Zm00021ab114870, Zm00021ab264780, Zm00021ab425290, Zm00021ab431030, Zm00021ab074940, Zm00021ab154680

The pathway described above is: 5-deoxystrigol biosynthesis

Identifier: PWY-7101
Pathway class: Plant Hormone Biosynthesis
Linked pathways: β-carotene -> β-carotene biosynthesis
Evidence in the reference record: computational

Summary (from the reference record of this pathway):
General Background Strigolactones are plant hormones that stimulate the branching and growth of symbiotic arbuscular mycorrhizal fungi, but inhibit plant shoot branching. They promote the probability of establishment of a symbiotic association between the plant and the fungi. The first strigolactone ((+)-strigol) was described from Gossypium hirsutum (cotton) infected by the root parasitic weeds Striga (witchweed) (hence the name). It has been shown that the seeds of the parasites germinated only if they were exposed to stimulant molecules present in the root exudate of the host. Although the nature of strigol was not understood at the time, it was observed that it was active at hormonal levels [PMID 17780042]. Discovery of additional strigolactones from other plants followed, such as sorgolactone from Sorghum bicolor, alectrol from Vigna unguiculata and (+)-orobanchol from Trifolium pratense (red clover). The real purpose of strigolactones, which was understood 40 years after the discovery of strigol, is to promote the formation of symbiotic associations known as arbuscular mycorrhiza, which consist of close interaction between the plants roots and Glomeromycota fungi [PMID 15944706, 16574693]. Arbuscular mycorrhiza, which are found in more than 80% of higher plant species, are one of the most ancient symbioses of land plants. The fungi acquire and deliver nutrients to the plants, which in return provide the fungi with carbohydrates produced by photosynthesis [PMID 15944687]. The lactones induce extensive hyphal branching in germinating spores of the fungi, which increases the chance of contact with the root and subsequently infecting it. The branching phenomenon has been known for more than 30 years before the identity of the chemical signal that promotes it has been traced to strigolactone. Since strigolactones are very labile and active at concentrations as low as picomolar, they are active only in close proximity to potential host roots, ensuring successful interaction between the fungi and the roots. About This Pathway Although the involvement of several dioxygenases in the pathway has been found earlier, full understanding of the earlier steps of the pathway leading to strigolactones biosynthesis was obtained only in 2012 [PMID 22422982]. The first committed step is catalyzed by a β-carotene isomerase, which converts the all-trans version of β-carotene to 9-cis-β-carotene. A dioxygenase, encoded by the CCD7 gene, cleaves this molecule between the 10' and 9' positions, producing 9-cis-10'-apo-β-carotenal (and releasing β-ionone). The key enzyme of the pathway, encoded by the CCD8 gene, catalyzes a complex reaction that involves the incorporation of two oxygen molecules and complete rearrangement, resulting in carlactone, a precursor of strigolactones that already contains some of the important structural features [PMID 22422982]. While the later steps of the pathway are not known yet, it has been proposed that only two additional steps may be necessary to obtain the synthesis of (+)-5-deoxystrigol [PMID 22422982].
